L-tryptophan biosynthesis in Deinococcus soli (ex Cha et al. 2016)

Class: Amino-acid biosynthesis. Proteins placed by automatic annotation (unreviewed entries).

Sub-pathway: L-tryptophan from chorismate
Step 1 of 5: anthranilate synthase (EC 4.1.3.27). Genes: trpE (SY84_05140, A0A0F7JNU1)
  chorismate + L-glutamine = anthranilate + pyruvate + L-glutamate + H(+) [RHEA:21732]
Step 2 of 5: anthranilate phosphoribosyltransferase (EC 2.4.2.18). Genes: trpD (SY84_05130, A0A0F7JK65)
  N-(5-phospho-beta-D-ribosyl)anthranilate + diphosphate = 5-phospho-alpha-D-ribose 1-diphosphate + anthranilate [RHEA:11768]
Step 3 of 5: phosphoribosylanthranilate isomerase (EC 5.3.1.24). Genes: trpF (SY84_08780, A0A0F7JUZ7)
  N-(5-phospho-beta-D-ribosyl)anthranilate = 1-(2-carboxyphenylamino)-1-deoxy-D-ribulose 5-phosphate [RHEA:21540]
Step 4 of 5: indole-3-glycerol-phosphate synthase (EC 4.1.1.48). Genes: SY84_02560 (A0A0F7JMU9)
  1-(2-carboxyphenylamino)-1-deoxy-D-ribulose 5-phosphate + H(+) = (1S,2R)-1-C-(indol-3-yl)glycerol 3-phosphate + CO2 + H2O [RHEA:23476]
Step 5 of 5: tryptophan synthase (EC 4.2.1.20). Genes: trpB (SY84_00895, A0A0F7JKJ6), trpA (SY84_00900, A0A0F7JME9)
  (1S,2R)-1-C-(indol-3-yl)glycerol 3-phosphate + L-serine = D-glyceraldehyde 3-phosphate + L-tryptophan + H2O [RHEA:10532]
